Nitrate reduction (assimilation) in Acidovorax carolinensis

Class: Nitrogen metabolism. Proteins placed by automatic annotation (unreviewed entries).

Other members. Genes: CBP34_05840 (A0A240U0C2), CBP36_06495 (A0A240UBU4)
